Organism: Yoonia sediminilitoris. Proteins placed by automatic annotation (unreviewed entries).

Sub-pathway: IMP from 5-formamido-1-(5-phospho-D-ribosyl)imidazole-4-carboxamide
Step 1 of 1: IMP cyclohydrolase (EC 3.5.4.10); phosphoribosylaminoimidazolecarboxamide formyltransferase (EC 2.1.2.3). Genes: purH (C8N45_102605, A0A2T6KMZ9)
  IMP + H2O = 5-formamido-1-(5-phospho-D-ribosyl)imidazole-4-carboxamide [RHEA:18445]
  (6R)-10-formyltetrahydrofolate + 5-amino-1-(5-phospho-beta-D-ribosyl)imidazole-4-carboxamide = 5-formamido-1-(5-phospho-D-ribosyl)imidazole-4-carboxamide + (6S)-5,6,7,8-tetrahydrofolate [RHEA:22192]

Sub-pathway: N(1)-(5-phospho-D-ribosyl)glycinamide from 5-phospho-alpha-D-ribose 1-diphosphate
Step 1 of 2: amidophosphoribosyltransferase (EC 2.4.2.14). Genes: purF (C8N45_108174, A0A2T6KDZ2)
  5-phospho-beta-D-ribosylamine + L-glutamate + diphosphate = 5-phospho-alpha-D-ribose 1-diphosphate + L-glutamine + H2O [RHEA:14905]
Step 2 of 2: phosphoribosylamine--glycine ligase (EC 6.3.4.13). Genes: purD (C8N45_101409, A0A2T6KQJ9)
  5-phospho-beta-D-ribosylamine + glycine + ATP = N(1)-(5-phospho-beta-D-ribosyl)glycinamide + ADP + phosphate + H(+) [RHEA:17453]

Sub-pathway: N(2)-formyl-N(1)-(5-phospho-D-ribosyl)glycinamide from N(1)-(5-phospho-D-ribosyl)glycinamide (10-formyl THF route)
Step 1 of 1: phosphoribosylglycinamide formyltransferase 1 (EC 2.1.2.2). Genes: purN (C8N45_11446, A0A2T6K938)
  N(1)-(5-phospho-beta-D-ribosyl)glycinamide + (6R)-10-formyltetrahydrofolate = N(2)-formyl-N(1)-(5-phospho-beta-D-ribosyl)glycinamide + (6S)-5,6,7,8-tetrahydrofolate + H(+) [RHEA:15053]

Sub-pathway: 5-amino-1-(5-phospho-D-ribosyl)imidazole from N(2)-formyl-N(1)-(5-phospho-D-ribosyl)glycinamide
Step 1 of 2: phosphoribosylformylglycinamidine synthase (EC 6.3.5.3). Genes: purS (C8N45_11458, A0A2T6K937), purL (C8N45_101763, A0A2T6KRI9)
  N(2)-formyl-N(1)-(5-phospho-beta-D-ribosyl)glycinamide + L-glutamine + ATP + H2O = 2-formamido-N(1)-(5-O-phospho-beta-D-ribosyl)acetamidine + L-glutamate + ADP + phosphate + H(+) [RHEA:17129]
Step 1 of 2: phosphoribosylformylglycinamidine synthase (EC 6.3.5.3); glutaminase (EC 3.5.1.2). Genes: purQ (C8N45_11459, A0A2T6K9A1)
  N(2)-formyl-N(1)-(5-phospho-beta-D-ribosyl)glycinamide + L-glutamine + ATP + H2O = 2-formamido-N(1)-(5-O-phospho-beta-D-ribosyl)acetamidine + L-glutamate + ADP + phosphate + H(+) [RHEA:17129]
  L-glutamine + H2O = L-glutamate + NH4(+) [RHEA:15889]
Step 2 of 2: phosphoribosylformylglycinamidine cyclo-ligase (EC 6.3.3.1). Genes: purM (C8N45_11445, A0A2T6K936)
  2-formamido-N(1)-(5-O-phospho-beta-D-ribosyl)acetamidine + ATP = 5-amino-1-(5-phospho-beta-D-ribosyl)imidazole + ADP + phosphate + H(+) [RHEA:23032]

Sub-pathway: 5-amino-1-(5-phospho-D-ribosyl)imidazole-4-carboxylate from 5-amino-1-(5-phospho-D-ribosyl)imidazole (N5-CAIR route)
Step 1 of 2: 5-(carboxyamino)imidazole ribonucleotide synthase (EC 6.3.4.18). Genes: purK (C8N45_101103, A0A2T6KPN1)
  5-amino-1-(5-phospho-beta-D-ribosyl)imidazole + hydrogencarbonate + ATP = 5-carboxyamino-1-(5-phospho-D-ribosyl)imidazole + ADP + phosphate + 2 H(+) [RHEA:19317]
Step 2 of 2: 5-(carboxyamino)imidazole ribonucleotide mutase (EC 5.4.99.18). Genes: purE (C8N45_101104, A0A2T6KPM4)
  5-carboxyamino-1-(5-phospho-D-ribosyl)imidazole + H(+) = 5-amino-1-(5-phospho-D-ribosyl)imidazole-4-carboxylate [RHEA:13193]

Sub-pathway: 5-amino-1-(5-phospho-D-ribosyl)imidazole-4-carboxamide from 5-amino-1-(5-phospho-D-ribosyl)imidazole-4-carboxylate
Step 1 of 2: phosphoribosylaminoimidazolesuccinocarboxamide synthase (EC 6.3.2.6). Genes: purC (C8N45_11457, A0A2T6K954)
  5-amino-1-(5-phospho-D-ribosyl)imidazole-4-carboxylate + L-aspartate + ATP = (2S)-2-[5-amino-1-(5-phospho-beta-D-ribosyl)imidazole-4-carboxamido]succinate + ADP + phosphate + 2 H(+) [RHEA:22628]
Step 2 of 2: adenylosuccinate lyase (EC 4.3.2.2). Genes: C8N45_10891 (A0A2T6KDR9)
  (2S)-2-[5-amino-1-(5-phospho-beta-D-ribosyl)imidazole-4-carboxamido]succinate = 5-amino-1-(5-phospho-beta-D-ribosyl)imidazole-4-carboxamide + fumarate [RHEA:23920]
  N(6)-(1,2-dicarboxyethyl)-AMP = fumarate + AMP [RHEA:16853]

Pathway: IMP biosynthesis via de novo pathway (purine metabolism) in Yoonia sediminilitoris.
